Organism: Qiania dongpingensis NSJ-38, genome GCF_014337195.1 (Clostridia); 11 of 11 orthologous groups of one pathway present.

- MurA, UDP-N-acetylglucosamine enolpyruvyl transferase (COG0766; EC 2.5.1.7): H9Q78_RS07565 (WP_249304779.1, 430 aa)
- MurB, UDP-N-acetylmuramate dehydrogenase (COG0812; 1.3.1.98): H9Q78_RS11510 (WP_249301872.1, 301 aa)
- MurC, UDP-N-acetylmuramate-alanine ligase (COG0773; EC 6.3.2.8): H9Q78_RS07500 (WP_249304777.1, 460 aa)
- MurD, UDP-N-acetylmuramoylalanine-D-glutamate ligase (COG0771; EC 6.3.2.9): H9Q78_RS14335 (WP_249302708.1, 452 aa)
- MurE, UDP-N-acetylmuramyl tripeptide synthase (COG0769; EC 6.3.2.13): H9Q78_RS03225 (WP_249303569.1, 493 aa), H9Q78_RS12480 (WP_249302063.1, 490 aa)
- MurF, UDP-N-acetylmuramyl pentapeptide synthase (COG0770; EC 6.3.2.10): H9Q78_RS03220 (WP_249303568.1, 457 aa)
- Rfe, UDP-N-acetylmuramyl pentapeptide phosphotransferase/UDP-N-acetylglucosamine-1-phosphate transferase (COG0472; EC 2.7.8.13): H9Q78_RS14330 (WP_249302701.1, 318 aa)
- MurG, UDP-N-acetylglucosamine:LPS N-acetylglucosamine transferase (COG0707; EC 2.4.1.227): H9Q78_RS08780 (WP_249301062.1, 355 aa), H9Q78_RS10195 (WP_249301503.1, 372 aa), H9Q78_RS11370 (WP_249301826.1, 384 aa)
- MurI, Glutamate racemase (COG0796; EC 5.1.1.3): H9Q78_RS06325 (WP_249304377.1, 275 aa)
- DdlA, D-alanine-D-alanine ligase (COG1181; EC 6.3.2.4): H9Q78_RS03840 (WP_249303687.1, 347 aa), H9Q78_RS06330 (WP_249304379.1, 353 aa)
- Alr, Alanine racemase (COG0787; EC 5.1.1.1): H9Q78_RS03830 (WP_249303684.1, 714 aa), H9Q78_RS14230 (WP_249302661.1, 393 aa), H9Q78_RS14375 (WP_147595651.1, 375 aa)

Pathway or system: Mureine biosynthesis.
